One subsystem of EMBL GEMs Bifidobacterium reuteri DSM 23975, a genome-scale metabolic model of Bifidobacterium reuteri DSM 23975: 4 reactions and 4 genes.
The model file names no subsystems; reactions are grouped by the subsystem or pathway that their identifiers have in BiGG, VMH, KEGG or MetaCyc, so a group may be only a fragment of its pathway.

1. Galactose 1 phosphate uridylyltransferase, EC 2.7.7.64
   Alpha-D-Galactose 1-phosphate + H+ + UTP <-> Diphosphate + UDPgalactose  (cytosol)
   Genes: WP_044090130.1 or WP_081886450.1

2. Raffinose galactohydrolase, EC 3.2.1.22
   H2O + Raffinose -> D-Galactose + Sucrose  (cytosol)
   Genes: WP_044088470.1

3. Beta-glucuronidase (tryptophanyl)
   H2O + Tryptophanyl-beta-D-glucuronide -> D-Glucuronate + H+ + L-Tryptophan  (cytosol)
   Genes: WP_044089939.1

4. Glucuronosyltransferase (tryptophanyl)
   L-Tryptophan + UDP-D-glucuronate <-> UDP + Tryptophanyl-beta-D-glucuronide  (cytosol)

Subsystem: Galactose metabolism